Organism: Prauserella marina. Proteins placed by automatic annotation (unreviewed entries).

Member: phosphoenolpyruvate carboxykinase (GTP) (EC 4.1.1.32). Genes: pckG (SAMN05421630_106331, A0A222VYI4), pckG (SAMN05421630_101971, A0A222VZU4)
  oxaloacetate + GTP = phosphoenolpyruvate + GDP + CO2 [RHEA:10388]
Member: fructose-bisphosphatase (EC 3.1.3.11). Genes: SAMN05421630_111116 (A0A222W147)
  beta-D-fructose 1,6-bisphosphate + H2O = beta-D-fructose 6-phosphate + phosphate [RHEA:11064]
Member: triose-phosphate isomerase (EC 5.3.1.1). Genes: tpiA (SAMN05421630_10990, A0A1G6V9U8), SAMN05421630_1011067 (A0A222VPI3)
  D-glyceraldehyde 3-phosphate = dihydroxyacetone phosphate [RHEA:18585]
Member: pyruvate carboxylase (EC 6.4.1.1). Genes: SAMN05421630_102306 (A0A222VL92)
  hydrogencarbonate + pyruvate + ATP = oxaloacetate + ADP + phosphate + H(+) [RHEA:20844]

Pathway: gluconeogenesis (carbohydrate biosynthesis) in Prauserella marina.
